PpGpp biosynthesis in Rubrobacter taiwanensis

Class: Purine metabolism. Proteins placed by automatic annotation (unreviewed entries).

Sub-pathway: ppGpp from GTP
Step 1 of 2: GTP diphosphokinase (EC 2.7.6.5). Genes: E0L93_08175 (A0A4R1BHK7)
  GTP + ATP = guanosine 3'-diphosphate 5'-triphosphate + AMP [RHEA:22088]
